Organism: Lachnellula cervina. Proteins placed by automatic annotation (unreviewed entries).

Sub-pathway: AMP from adenine
Step 1 of 1: adenine phosphoribosyltransferase (EC 2.4.2.7). Genes: APT1 (LCER1_G005704, A0A7D8UN46)
  AMP + diphosphate = 5-phospho-alpha-D-ribose 1-diphosphate + adenine [RHEA:16609]

Sub-pathway: AMP from adenosine
Step 1 of 1: adenosine kinase (EC 2.7.1.20). Genes: ado1 (LCER1_G001832, A0A7D8YS77)
  adenosine + ATP = AMP + ADP + H(+) [RHEA:20824]

Pathway: AMP biosynthesis via salvage pathway (purine metabolism) in Lachnellula cervina.
